A KEGG organism pathway
Organism: Streptomyces graminofaciens (Prokaryotes > Bacteria > Actinomycetota > Streptomyces)
Projected from a reference pathway through KEGG orthologs, so not all of it need apply to this organism.

[Reaction sequence 1]
1. Sulfate <=> Adenylyl sulfate. ATP + Sulfate <=> Diphosphate + Adenylyl sulfate (R00529, EC 2.7.7.4). Catalysed by sulfate adenylyltransferase subunit 1: SGFS_033410; sulfate adenylyltransferase subunit 2: SGFS_033400.
2. Adenylyl sulfate => 3'-Phosphoadenylyl sulfate. ATP + Adenylyl sulfate <=> ADP + 3'-Phosphoadenylyl sulfate (R00509, EC 2.7.1.25). Catalysed by adenylylsulfate kinase: SGFS_033390.
3. 3'-Phosphoadenylyl sulfate => Sulfite. Thioredoxin + 3'-Phosphoadenylyl sulfate <=> Thioredoxin disulfide + Sulfite + Adenosine 3',5'-bisphosphate (R02021, EC 1.8.4.8). Catalysed by phosphoadenosine phosphosulfate reductase: SGFS_033380.
4. Sulfite <=> Hydrogen sulfide. Hydrogen sulfide + 3 NADP+ + 3 H2O <=> Sulfite + 3 NADPH + 3 H+ (R00858, EC 1.8.1.2). Catalysed by sulfite reductase (NADPH) flavoprotein alpha-component: SGFS_035110. Alternatively: Hydrogen sulfide + 6 Oxidized ferredoxin + 3 H2O <=> Sulfite + 6 Reduced ferredoxin + 6 H+ (R00859, EC 1.8.7.1). Catalysed by sulfite reductase (ferredoxin): SGFS_033360.

[Reaction sequence 2 (genes listed for only part of it)]
1. S,S-Dimethyl-beta-propiothetin => 3-(Methylthio)propanoate. Reaction R10333. No gene is listed for this step.
2. 3-(Methylthio)propanoate => 3-(Methylthio)propanoyl-CoA. Reaction R10820. No gene is listed for this step.
3. 3-(Methylthio)propanoyl-CoA => 3-(Methylthio)acryloyl-CoA. 3-(Methylthio)propanoyl-CoA + Acceptor <=> 3-(Methylthio)acryloyl-CoA + Reduced acceptor (R11130, EC 1.3.99.41). Catalysed by 3-(methylsulfanyl)propanoyl-CoA dehydrogenase: SGFS_098490.
4. 3-(Methylthio)acryloyl-CoA => Methanethiol + Acetaldehyde. 3-(Methylthio)acryloyl-CoA + 2 H2O <=> Acetaldehyde + Methanethiol + CoA + CO2 (R10936, EC 4.2.1.155). Catalysed by (methylthio)acryloyl-CoA hydratase: SGFS_022310.

[Further reactions]
- O-Acetyl-L-serine + Hydrogen sulfide => L-Cysteine. O-Acetyl-L-serine + Hydrogen sulfide <=> L-Cysteine + Acetate (R00897, EC 2.5.1.47). Catalysed by cysteine synthase: SGFS_014480.
- Thiosulfate => Tetrathionate. 2 Thiosulfate + Decylubiquinone <=> Tetrathionate + Decylubiquinol (R07177, EC 1.8.5.2). Catalysed by thiosulfate dehydrogenase (quinone) large subunit: SGFS_094420, SGFS_054410, SGFS_073060.
- O-Succinyl-L-homoserine + Hydrogen sulfide => Succinate + L-Homocysteine. O-Succinyl-L-homoserine + Hydrogen sulfide <=> L-Homocysteine + Succinate (R01288, EC 2.5.1.48). Catalysed by cystathionine gamma-synthase: SGFS_046510.
- Thiosulfate => Sulfite. Thiosulfate + Cyanide ion <=> Sulfite + Thiocyanate (R01931, EC 2.8.1.1). Catalysed by thiosulfate/3-mercaptopyruvate sulfurtransferase: SGFS_036310, SGFS_056780.
- Alkanesulfonate => Sulfite. Alkanesulfonate + Reduced FMN + Oxygen <=> Aldehyde + FMN + Sulfite + H2O (R07210, EC 1.14.14.5). Catalysed by FMN reductase: SGFS_008410, SGFS_018260, SGFS_021660; alkanesulfonate monooxygenase: SGFS_008390.
- Dimethyl sulfone => Methanesulfonic acid. Dimethyl sulfone + 2 Reduced FMN + 2 Oxygen <=> Methanesulfonic acid + Formaldehyde + 2 FMN + 2 H2O (R10203, EC 1.14.14.35). Catalysed by dimethylsulfone monooxygenase: SGFS_008430.
- Methanesulfonic acid => Sulfite. Methanesulfonic acid + Reduced FMN + Oxygen <=> FMN + Sulfite + H2O + Formaldehyde (R10206, EC 1.14.14.34, 1.14.14.5). Catalysed by FMN reductase: SGFS_008410, SGFS_018260, SGFS_021660; alkanesulfonate monooxygenase: SGFS_008390.

[Other genes on the map]
- SGFS_033420: ABC transporter, substrate-binding protein, aliphatic sulfonates family protein [K15553]
- SGFS_070880: NMT1/THI5-like protein [K15553]
- SGFS_076440: ABC transporter substrate-binding protein [K15553]
- SGFS_081970: ABC transporter substrate-binding protein [K15553]
- SGFS_033440: Sulfate ABC transporter permease [K15554]
- SGFS_070870: ABC transporter permease [K15554]
- SGFS_076430: ABC transporter permease [K15554]
- SGFS_081980: ABC transporter permease [K15554]
- SGFS_019740: hypothetical protein [K15555; EC 7.6.2.14]
- SGFS_033430: Sulfate ABC transporter ATP-binding protein [K15555; EC 7.6.2.14]
- SGFS_070860: ABC transporter, ATP-binding protein [K15555; EC 7.6.2.14]
- SGFS_076420: Aliphatic sulfonates import ATP-binding protein SsuB [K15555; EC 7.6.2.14]
- SGFS_081990: Mannosyltransferase [K15555; EC 7.6.2.14]

The pathway described above: Sulfur metabolism - Streptomyces graminofaciens
KEGG pathway sgrf00920
Class: Metabolism > Energy metabolism

[Modules complete in this genome]
- Assimilatory sulfate reduction, sulfate => H2S (M00176)
